Pathway: Lipoic acid metabolism - Chanodichthys erythropterus (predatory carp)
KEGG pathway cery00785
Organism: Chanodichthys erythropterus (predatory carp) (Eukaryotes > Animals > Fishes > Cypriniformes)
Genes are placed on KEGG's reference pathway by orthology. The organism may not use every step.
Class: Metabolism > Metabolism of cofactors and vitamins

Pyruvate oxidation, pyruvate => acetyl-CoA (module M00307, complete in this genome):
(1) Pyruvate + Thiamin diphosphate => 2-(alpha-Hydroxyethyl)thiamine diphosphate. Pyruvate + Thiamin diphosphate <=> 2-(alpha-Hydroxyethyl)thiamine diphosphate + CO2 (R00014, EC 1.2.4.1). Catalysed by pyruvate dehydrogenase E1 component subunit alpha: pdha1b (137014098), pdha1a (137034795); pyruvate dehydrogenase E1 component subunit beta: pdhb (137029243).
(2) 2-(alpha-Hydroxyethyl)thiamine diphosphate + Enzyme N6-(lipoyl)lysine <=> [Dihydrolipoyllysine-residue acetyltransferase] S-acetyldihydrolipoyllysine + Thiamin diphosphate (R03270, EC 1.2.4.1). Catalysed by pyruvate dehydrogenase E1 component subunit alpha: pdha1b, pdha1a; pyruvate dehydrogenase E1 component subunit beta: pdhb.
(3) [Dihydrolipoyllysine-residue acetyltransferase] S-acetyldihydrolipoyllysine => Acetyl-CoA + Enzyme N6-(dihydrolipoyl)lysine. Acetyl-CoA + Enzyme N6-(dihydrolipoyl)lysine <=> CoA + [Dihydrolipoyllysine-residue acetyltransferase] S-acetyldihydrolipoyllysine (R02569, EC 2.3.1.12). Catalysed by pyruvate dehydrogenase E2 component (dihydrolipoyllysine-residue acetyltransferase): dlat (137012159).
* Alternative to steps 1-3: Pyruvate => Acetyl-CoA. Pyruvate + CoA + NAD+ <=> Acetyl-CoA + CO2 + NADH + H+ (R00209, EC 1.2.1.104). Catalysed by pyruvate dehydrogenase E1 component subunit alpha: pdha1b, pdha1a; pyruvate dehydrogenase E1 component subunit beta: pdhb; dihydrolipoyl dehydrogenase: dldh (137015256); pyruvate dehydrogenase E2 component (dihydrolipoyllysine-residue acetyltransferase): dlat.
(4) Enzyme N6-(dihydrolipoyl)lysine <=> Enzyme N6-(lipoyl)lysine. Enzyme N6-(dihydrolipoyl)lysine + NAD+ <=> Enzyme N6-(lipoyl)lysine + NADH + H+ (R07618, EC 1.8.1.4). Catalysed by dihydrolipoyl dehydrogenase: dldh.

Glycine cleavage system (module M00621, complete in this genome):
(1) Glycine + Lipoylprotein <=> [Protein]-S8-aminomethyldihydrolipoyllysine + CO2 (R03425, EC 1.4.4.2). Catalysed by glycine cleavage system P protein (glycine dehydrogenase): gldc (137033680).
(2) [Protein]-S8-aminomethyldihydrolipoyllysine + Tetrahydrofolate <=> Dihydrolipoylprotein + 5,10-Methylenetetrahydrofolate + Ammonia (R04125, EC 2.1.2.10). Catalysed by glycine cleavage system T protein (aminomethyltransferase): amt (137026522).
(3) Dihydrolipoylprotein <=> Lipoylprotein. Dihydrolipoylprotein + NAD+ <=> Lipoylprotein + NADH + H+ (R03815, EC 1.8.1.4). Catalysed by dihydrolipoyl dehydrogenase: dldh.
(4) From the substrate of step 2: Glycine + Tetrahydrofolate => Ammonia + 5,10-Methylenetetrahydrofolate. Glycine + Tetrahydrofolate + NAD+ <=> 5,10-Methylenetetrahydrofolate + Ammonia + CO2 + NADH + H+ (R01221, EC 1.4.1.27). Catalysed by glycine cleavage system P protein (glycine dehydrogenase): gldc; dihydrolipoyl dehydrogenase: dldh; glycine cleavage system T protein (aminomethyltransferase): amt; glycine cleavage system H protein: gcsha (137022726), gcshb (137030896).

Lipoic acid biosynthesis, animals and bacteria, octanoyl-ACP => dihydrolipoyl-H => dihydrolipoyl-E2 (module M00883, complete in this genome):
(1) Octanoyl-[acp] => [Glycine cleavage system H]-N6-octanoyl-L-lysine. Octanoyl-[acp] + Glycine cleavage system H <=> [Glycine cleavage system H]-N6-octanoyl-L-lysine + Acyl-carrier protein (R12428, EC 2.3.1.181). Catalysed by lipoyl(octanoyl) transferase 2: lipt2 (137005139).
(2) [Glycine cleavage system H]-N6-octanoyl-L-lysine => Dihydrolipoylprotein. [Glycine cleavage system H]-N6-octanoyl-L-lysine + [Fe-S] cluster scaffold protein carrying a [4Fe-4S]2+ cluster + 2 S-Adenosyl-L-methionine + 2 Reduced [2Fe-2S] ferredoxin + 8 H+ <=> Dihydrolipoylprotein + [Fe-S] cluster scaffold protein + 2 Hydrogen sulfide + 4 Fe2+ + 2 L-Methionine + 2 5'-Deoxyadenosine + 2 Oxidized [2Fe-2S] ferredoxin (R12424, EC 2.8.1.8). Catalysed by lipoyl synthase: lias (137032215).
(3) Dihydrolipoylprotein => Enzyme N6-(dihydrolipoyl)lysine. Dihydrolipoylprotein + Lipoyl-carrier protein E2 <=> Glycine cleavage system H + Enzyme N6-(dihydrolipoyl)lysine (R12432, EC 2.3.1.204). Catalysed by lipoyltransferase 1: lipt1 (137032812).

Lipoic acid biosynthesis, plants and bacteria, octanoyl-ACP => dihydrolipoyl-E2/H (module M00881, partly present):
(1) Octanoyl-[acp] => [Lipoyl-carrier protein E2]-N6-octanoyl-L-lysine. Octanoyl-[acp] + Lipoyl-carrier protein E2 <=> [Lipoyl-carrier protein E2]-N6-octanoyl-L-lysine + Acyl-carrier protein (R12427, EC 2.3.1.181). Catalysed by lipoyltransferase 1: lipt1.
(2) [Lipoyl-carrier protein E2]-N6-octanoyl-L-lysine => Enzyme N6-(dihydrolipoyl)lysine. [Lipoyl-carrier protein E2]-N6-octanoyl-L-lysine + [Fe-S] cluster scaffold protein carrying a [4Fe-4S]2+ cluster + 2 S-Adenosyl-L-methionine + 2 Reduced [2Fe-2S] ferredoxin + 8 H+ <=> Enzyme N6-(dihydrolipoyl)lysine + [Fe-S] cluster scaffold protein + 2 Hydrogen sulfide + 4 Fe2+ + 2 L-Methionine + 2 5'-Deoxyadenosine + 2 Oxidized [2Fe-2S] ferredoxin (R12423, EC 2.8.1.8). Catalysed by lipoyl synthase: lias.
(3) From the substrate of step 1: Octanoyl-[acp] => [Glycine cleavage system H]-N6-octanoyl-L-lysine. Reaction R12428 (lipt2), as in step 1 of module M00883.
(4) [Glycine cleavage system H]-N6-octanoyl-L-lysine => Dihydrolipoylprotein. Reaction R12424 (lias), as in step 2 of module M00883.

Further reactions:
* Links Enzyme N6-(dihydrolipoyl)lysine + 2-Methylpropanoyl-CoA and [Dihydrolipoyllysine-residue (2-methylpropanoyl)transferase] S-(2-methylpropanoyl)dihydrolipoyllysine. 2-Methylpropanoyl-CoA + Enzyme N6-(dihydrolipoyl)lysine <=> CoA + [Dihydrolipoyllysine-residue (2-methylpropanoyl)transferase] S-(2-methylpropanoyl)dihydrolipoyllysine (R02662, EC 2.3.1.168). Catalysed by 2-oxoisovalerate dehydrogenase E2 component (dihydrolipoyl transacylase): 137002756, dbt (137029105).
* Links Enzyme N6-(dihydrolipoyl)lysine + (S)-2-Methylbutanoyl-CoA and [Dihydrolipoyllysine-residue (2-methylpropanoyl)transferase] S-(2-methylbutanoyl)dihydrolipoyllysine. (S)-2-Methylbutanoyl-CoA + Enzyme N6-(dihydrolipoyl)lysine <=> CoA + [Dihydrolipoyllysine-residue (2-methylpropanoyl)transferase] S-(2-methylbutanoyl)dihydrolipoyllysine (R03174, EC 2.3.1.168). Catalysed by 2-oxoisovalerate dehydrogenase E2 component (dihydrolipoyl transacylase): 137002756, dbt.
* Links Enzyme N6-(dihydrolipoyl)lysine + 3-Methylbutanoyl-CoA and [Dihydrolipoyllysine-residue (2-methylpropanoyl)transferase] S-(3-methylbutanoyl)dihydrolipoyllysine. 3-Methylbutanoyl-CoA + Enzyme N6-(dihydrolipoyl)lysine <=> CoA + [Dihydrolipoyllysine-residue (2-methylpropanoyl)transferase] S-(3-methylbutanoyl)dihydrolipoyllysine (R04097, EC 2.3.1.168). Catalysed by 2-oxoisovalerate dehydrogenase E2 component (dihydrolipoyl transacylase): 137002756, dbt.
* 2-Oxoglutarate + Thiamin diphosphate => 3-Carboxy-1-hydroxypropyl-ThPP. 2-Oxoglutarate + Thiamin diphosphate <=> 3-Carboxy-1-hydroxypropyl-ThPP + CO2 (R00621, EC 1.2.4.2). Catalysed by 2-oxoglutarate dehydrogenase E1 component: ogdhl (137020088), ogdha (137027291), ogdhb (137028536).
* 3-Carboxy-1-hydroxypropyl-ThPP + Enzyme N6-(lipoyl)lysine <=> [Dihydrolipoyllysine-residue succinyltransferase] S-succinyldihydrolipoyllysine + Thiamin diphosphate (R03316, EC 1.2.4.2). Catalysed by 2-oxoglutarate dehydrogenase E1 component: ogdhl, ogdha, ogdhb.
* Links Thiamin diphosphate + 3-Methyl-2-oxobutanoic acid and 2-Methyl-1-hydroxypropyl-ThPP. 3-Methyl-2-oxobutanoic acid + Thiamin diphosphate <=> 2-Methyl-1-hydroxypropyl-ThPP + CO2 (R07599, EC 1.2.4.4). Catalysed by 2-oxoisovalerate dehydrogenase E1 component subunit alpha: bckdha (137022959); 2-oxoisovalerate dehydrogenase E1 component subunit beta: bckdhb (137030041).
* Links 2-Methyl-1-hydroxypropyl-ThPP + Enzyme N6-(lipoyl)lysine and Thiamin diphosphate + [Dihydrolipoyllysine-residue (2-methylpropanoyl)transferase] S-(2-methylpropanoyl)dihydrolipoyllysine. 2-Methyl-1-hydroxypropyl-ThPP + Enzyme N6-(lipoyl)lysine <=> [Dihydrolipoyllysine-residue (2-methylpropanoyl)transferase] S-(2-methylpropanoyl)dihydrolipoyllysine + Thiamin diphosphate (R07600, EC 1.2.4.4). Catalysed by 2-oxoisovalerate dehydrogenase E1 component subunit alpha: bckdha; 2-oxoisovalerate dehydrogenase E1 component subunit beta: bckdhb.
* Links Thiamin diphosphate + 4-Methyl-2-oxopentanoate and 3-Methyl-1-hydroxybutyl-ThPP. 4-Methyl-2-oxopentanoate + Thiamin diphosphate <=> 3-Methyl-1-hydroxybutyl-ThPP + CO2 (R07601, EC 1.2.4.4). Catalysed by 2-oxoisovalerate dehydrogenase E1 component subunit alpha: bckdha; 2-oxoisovalerate dehydrogenase E1 component subunit beta: bckdhb.
* Links 3-Methyl-1-hydroxybutyl-ThPP + Enzyme N6-(lipoyl)lysine and Thiamin diphosphate + [Dihydrolipoyllysine-residue (2-methylpropanoyl)transferase] S-(3-methylbutanoyl)dihydrolipoyllysine. 3-Methyl-1-hydroxybutyl-ThPP + Enzyme N6-(lipoyl)lysine <=> [Dihydrolipoyllysine-residue (2-methylpropanoyl)transferase] S-(3-methylbutanoyl)dihydrolipoyllysine + Thiamin diphosphate (R07602, EC 1.2.4.4). Catalysed by 2-oxoisovalerate dehydrogenase E1 component subunit alpha: bckdha; 2-oxoisovalerate dehydrogenase E1 component subunit beta: bckdhb.
* Links Thiamin diphosphate + (S)-3-Methyl-2-oxopentanoic acid and 2-Methyl-1-hydroxybutyl-ThPP. (S)-3-Methyl-2-oxopentanoic acid + Thiamin diphosphate <=> 2-Methyl-1-hydroxybutyl-ThPP + CO2 (R07603, EC 1.2.4.4). Catalysed by 2-oxoisovalerate dehydrogenase E1 component subunit alpha: bckdha; 2-oxoisovalerate dehydrogenase E1 component subunit beta: bckdhb.
* Links 2-Methyl-1-hydroxybutyl-ThPP + Enzyme N6-(lipoyl)lysine and Thiamin diphosphate + [Dihydrolipoyllysine-residue (2-methylpropanoyl)transferase] S-(2-methylbutanoyl)dihydrolipoyllysine. 2-Methyl-1-hydroxybutyl-ThPP + Enzyme N6-(lipoyl)lysine <=> [Dihydrolipoyllysine-residue (2-methylpropanoyl)transferase] S-(2-methylbutanoyl)dihydrolipoyllysine + Thiamin diphosphate (R07604, EC 1.2.4.4). Catalysed by 2-oxoisovalerate dehydrogenase E1 component subunit alpha: bckdha; 2-oxoisovalerate dehydrogenase E1 component subunit beta: bckdhb.
* Thiamin diphosphate + 2-Oxoadipate => 4-Carboxy-1-hydroxybutyryl-ThPP. 2-Oxoadipate + Thiamin diphosphate <=> 4-Carboxy-1-hydroxybutyryl-ThPP + CO2 (R13166, EC 1.2.4.-). Catalysed by 2-oxoadipate dehydrogenase E1 component: dhtkd1 (137015167).
* 4-Carboxy-1-hydroxybutyryl-ThPP + Enzyme N6-(lipoyl)lysine <=> [Dihydrolipoyllysine-residue succinyltransferase] S-glutaryldihydrolipoyllysine + Thiamin diphosphate (R13167, EC 1.2.4.-). Catalysed by 2-oxoadipate dehydrogenase E1 component: dhtkd1.
* [Dihydrolipoyllysine-residue succinyltransferase] S-glutaryldihydrolipoyllysine => Enzyme N6-(dihydrolipoyl)lysine + Glutaryl-CoA. Glutaryl-CoA + Enzyme N6-(dihydrolipoyl)lysine <=> CoA + [Dihydrolipoyllysine-residue succinyltransferase] S-glutaryldihydrolipoyllysine (R02571, EC 2.3.1.61). Catalysed by 2-oxoglutarate dehydrogenase E2 component (dihydrolipoamide succinyltransferase): dlst (137006374).
* [Dihydrolipoyllysine-residue succinyltransferase] S-succinyldihydrolipoyllysine => Succinyl-CoA + Enzyme N6-(dihydrolipoyl)lysine. Succinyl-CoA + Enzyme N6-(dihydrolipoyl)lysine <=> CoA + [Dihydrolipoyllysine-residue succinyltransferase] S-succinyldihydrolipoyllysine (R02570, EC 2.3.1.61). Catalysed by 2-oxoglutarate dehydrogenase E2 component (dihydrolipoamide succinyltransferase): dlst.
* Lipoyl-AMP => Enzyme N6-(lipoyl)lysine. Lipoyl-AMP + Lipoyl-carrier protein E2 <=> Enzyme N6-(lipoyl)lysine + AMP (R12450). Catalysed by lipoyltransferase 1: lipt1.

Modules complete in this genome:
* Glycine cleavage system (M00621)
* Pyruvate oxidation, pyruvate => acetyl-CoA (M00307)
* Lipoic acid biosynthesis, eukaryotes, octanoyl-ACP => dihydrolipoyl-H (M00882)
* Lipoic acid biosynthesis, animals and bacteria, octanoyl-ACP => dihydrolipoyl-H => dihydrolipoyl-E2 (M00883)
